Carbon fixation in photosynthetic organisms - Brevibacterium spongiae
KEGG pathway bspo00710
Organism: Brevibacterium spongiae (Prokaryotes > Bacteria > Actinomycetota > Brevibacterium)
The steps and any description are KEGG's general ones. This genome's genes are matched to them by orthology.
Class: Metabolism > Energy metabolism

## Reductive pentose phosphate cycle (Calvin cycle) (module M00165, partly present)
Step 1: CO2 + D-Ribulose 1,5-bisphosphate => 3-Phospho-D-glycerate. Reaction R00024. No gene is listed for this step.
Step 2: 3-Phospho-D-glycerate => 3-Phospho-D-glyceroyl phosphate. ATP + 3-Phospho-D-glycerate <=> ADP + 3-Phospho-D-glyceroyl phosphate (R01512, EC 2.7.2.3). Catalysed by phosphoglycerate kinase: L1F31_09890.
Step 3: 3-Phospho-D-glyceroyl phosphate => D-Glyceraldehyde 3-phosphate. D-Glyceraldehyde 3-phosphate + Orthophosphate + NAD+ <=> 3-Phospho-D-glyceroyl phosphate + NADH + H+ (R01061, EC 1.2.1.12). Catalysed by glyceraldehyde 3-phosphate dehydrogenase (phosphorylating): gap (L1F31_09895), L1F31_10485, gap (L1F31_15950).
Step 4: D-Glyceraldehyde 3-phosphate <=> Glycerone phosphate (R01015, EC 5.3.1.1). Catalysed by triosephosphate isomerase (TIM): tpiA (L1F31_09885).
Step 5: D-Glyceraldehyde 3-phosphate + Glycerone phosphate => D-Fructose 1,6-bisphosphate. D-Fructose 1,6-bisphosphate <=> Glycerone phosphate + D-Glyceraldehyde 3-phosphate (R01068, EC 4.1.2.13). Catalysed by fructose-bisphosphate aldolase, class II: fbaA (L1F31_16885).
Step 6: D-Fructose 1,6-bisphosphate => D-Fructose 6-phosphate. D-Fructose 1,6-bisphosphate + H2O <=> D-Fructose 6-phosphate + Orthophosphate (R00762, EC 3.1.3.11). Catalysed by fructose-1,6-bisphosphatase II: glpX (L1F31_07415).
Step 7: D-Fructose 6-phosphate + D-Glyceraldehyde 3-phosphate <=> D-Erythrose 4-phosphate + D-Xylulose 5-phosphate (R01067, EC 2.2.1.1). Catalysed by transketolase: tkt (L1F31_09865).
Step 8: D-Erythrose 4-phosphate + Glycerone phosphate => Sedoheptulose 1,7-bisphosphate. Sedoheptulose 1,7-bisphosphate <=> Glycerone phosphate + D-Erythrose 4-phosphate (R01829, EC 4.1.2.13). Catalysed by fructose-bisphosphate aldolase, class II: fbaA.
Step 9: From the product of step 7: D-Erythrose 4-phosphate + D-Fructose 6-phosphate => Sedoheptulose 7-phosphate + D-Glyceraldehyde 3-phosphate. Sedoheptulose 7-phosphate + D-Glyceraldehyde 3-phosphate <=> D-Erythrose 4-phosphate + D-Fructose 6-phosphate (R08575, EC 2.2.1.2). Catalysed by transaldolase: tal (L1F31_09870).
Step 10: From the product of step 8: Sedoheptulose 1,7-bisphosphate => Sedoheptulose 7-phosphate. Reaction R01845. No gene is listed for this step.
Step 11: Sedoheptulose 7-phosphate + D-Glyceraldehyde 3-phosphate <=> D-Ribose 5-phosphate + D-Xylulose 5-phosphate (R01641, EC 2.2.1.1). Catalysed by transketolase: tkt.
Step 12: D-Ribose 5-phosphate <=> D-Ribulose 5-phosphate (R01056, EC 5.3.1.6). Catalysed by ribose 5-phosphate isomerase B: L1F31_08485.
Step 13: From the product of step 11: D-Xylulose 5-phosphate => D-Ribulose 5-phosphate. D-Ribulose 5-phosphate <=> D-Xylulose 5-phosphate (R01529, EC 5.1.3.1). Catalysed by ribulose-phosphate 3-epimerase: rpe (L1F31_10085).
Step 14: D-Ribulose 5-phosphate => D-Ribulose 1,5-bisphosphate. Reaction R01523. No gene is listed for this step.
